Organism: Methanonatronarchaeum thermophilum. Proteins placed by automatic annotation (unreviewed entries).

Sub-pathway: UDP from UMP (UMPK route)
Step 1 of 1: UMP kinase (EC 2.7.4.22). Genes: pyrH (AMET1_0732, A0A1Y3GCX0)
  UMP + ATP = UDP + ADP [RHEA:24400]

Sub-pathway: CTP from UDP
Step 2 of 2: CTP synthase (glutamine hydrolyzing) (EC 6.3.4.2). Genes: pyrG (AMET1_0895, A0A1Y3GCQ7)
  UTP + L-glutamine + ATP + H2O = CTP + L-glutamate + ADP + phosphate + 2 H(+) [RHEA:26426]
  UTP + NH4(+) + ATP = CTP + ADP + phosphate + 2 H(+) [RHEA:16597]
  L-glutamine + H2O = L-glutamate + NH4(+) [RHEA:15889]

Pathway: CTP biosynthesis via de novo pathway (pyrimidine metabolism) in Methanonatronarchaeum thermophilum.
